Target: Top6bl
Organism: Mus musculus (translated from human by orthology)
Evidence: text mining, prediction, high-throughput screens or automatic expansion of pathway diagrams; not curated as such by hand
Identifier: J3QMY9
Protein name: Type 2 DNA topoisomerase 6 subunit B-like

Text-mined or predicted regulation:
1. Transcription factors without a cited paper, each regulates transcription of Top6bl: Cebpa, Ctcf, E2f4, Egr1, Esr1, Ets1, Foxa1, Gata3, Hnf4a, Mitf, Stat1, Znf263 [PAZAR, DoRothEA confidence D]; E2f1 [ENCODE-proximal, PAZAR, DoRothEA confidence D]; Tfap2c [ARACNe-GTEx, PAZAR, DoRothEA confidence D]